# Pantothenate and CoA biosynthesis - Oenanthe melanoleuca (Eastern black-eared wheatear)
KEGG pathway oma00770
Organism: Oenanthe melanoleuca (Eastern black-eared wheatear) (Eukaryotes > Animals > Birds > Passeriformes)
Genes are placed on KEGG's reference pathway by orthology. The organism may not use every step.
Class: Metabolism > Metabolism of cofactors and vitamins

Coenzyme A biosynthesis, pantothenate => CoA (module M00120, complete in this genome):
Step 1: Pantothenate => D-4'-Phosphopantothenate. ATP + Pantothenate <=> ADP + D-4'-Phosphopantothenate (R03018, EC 2.7.1.33). Catalysed by type II pantothenate kinase: PANK2 (130252067), PANK1 (130254606), PANK3 (130258602).
Step 2: D-4'-Phosphopantothenate => (R)-4'-Phosphopantothenoyl-L-cysteine. ATP + D-4'-Phosphopantothenate + L-Cysteine <=> AMP + Diphosphate + (R)-4'-Phosphopantothenoyl-L-cysteine (R04230, EC 6.3.2.51). Catalysed by phosphopantothenate---cysteine ligase (ATP): PPCS (130261601).
Step 3: (R)-4'-Phosphopantothenoyl-L-cysteine => Pantetheine 4'-phosphate. (R)-4'-Phosphopantothenoyl-L-cysteine <=> Pantetheine 4'-phosphate + CO2 (R03269, EC 4.1.1.36). Catalysed by phosphopantothenoylcysteine decarboxylase: PPCDC (130257370).
Step 4: Pantetheine 4'-phosphate <=> Dephospho-CoA. ATP + Pantetheine 4'-phosphate <=> Diphosphate + Dephospho-CoA (R03035, EC 2.7.7.3). Catalysed by phosphopantetheine adenylyltransferase / dephospho-CoA kinase: COASY (130263977).
Step 5: Dephospho-CoA => CoA. ATP + Dephospho-CoA <=> ADP + CoA (R00130, EC 2.7.1.24). Catalysed by phosphopantetheine adenylyltransferase / dephospho-CoA kinase: COASY.

Pyrimidine degradation, uracil => beta-alanine, thymine => 3-aminoisobutanoate (module M00046, complete in this genome):
Step 1: Uracil <=> 5,6-Dihydrouracil. 5,6-Dihydrouracil + NADP+ <=> Uracil + NADPH + H+ (R00978, EC 1.3.1.2). Catalysed by dihydropyrimidine dehydrogenase (NADP+): DPYD (130256006).
Step 2: 5,6-Dihydrouracil => 3-Ureidopropionate. 5,6-Dihydrouracil + H2O <=> 3-Ureidopropionate (R02269, EC 3.5.2.2). Catalysed by dihydropyrimidinase: DPYS (130249084).
Step 3: 3-Ureidopropionate => beta-Alanine. 3-Ureidopropionate + H2O <=> beta-Alanine + CO2 + Ammonia (R00905, EC 3.5.1.6). Catalysed by beta-ureidopropionase: UPB1 (130259620).
Step 4: New starting compound: Thymine => (R)-5,6-Dihydrothymine. (R)-5,6-Dihydrothymine + NADP+ <=> Thymine + NADPH + H+ (R01415, EC 1.3.1.2). Catalysed by dihydropyrimidine dehydrogenase (NADP+): DPYD.
Step 5: (R)-5,6-Dihydrothymine => (R)-3-Ureidoisobutyrate. (R)-5,6-Dihydrothymine + H2O <=> (R)-3-Ureidoisobutyrate (R03055, EC 3.5.2.2). Catalysed by dihydropyrimidinase: DPYS.
Step 6: (R)-3-Ureidoisobutyrate => (R)-3-Amino-2-methylpropanoate. (R)-3-Ureidoisobutyrate + H2O <=> (R)-3-Amino-2-methylpropanoate + CO2 + Ammonia (R04666, EC 3.5.1.6). Catalysed by beta-ureidopropionase: UPB1.

Further reactions:
* L-Valine <=> 3-Methyl-2-oxobutanoic acid. L-Valine + 2-Oxoglutarate <=> 3-Methyl-2-oxobutanoic acid + L-Glutamate (R01214, EC 2.6.1.42). Catalysed by branched-chain amino acid aminotransferase: BCAT1 (130248693).
* L-Aspartate => beta-Alanine. L-Aspartate <=> beta-Alanine + CO2 (R00489, EC 4.1.1.11). Catalysed by sulfinoalanine decarboxylase / aspartate 1-decarboxylase: GADL1 (130250180), CSAD (130265875).
* 3-Aminopropanal => beta-Alanine. 3-Aminopropanal + NAD+ + H2O <=> beta-Alanine + NADH + H+ (R00904, EC 1.2.1.3). Catalysed by aldehyde dehydrogenase (NAD+): ALDH2 (130259905), 130260329, 130260800, 130260801.
* Pantetheine 4'-phosphate <=> Dephospho-CoA. Dephospho-CoA + H2O <=> Pantetheine 4'-phosphate + AMP (R03036, EC 3.6.1.9). Catalysed by ectonucleotide pyrophosphatase/phosphodiesterase family member 1/3: ENPP1 (130251307), ENPP3 (130251618).
* CoA + Apo-[acyl-carrier protein] => Acyl-carrier protein + Adenosine 3',5'-bisphosphate. CoA + Apo-[acyl-carrier protein] <=> Adenosine 3',5'-bisphosphate + Acyl-carrier protein (R01625, EC 2.7.8.-). Catalysed by 4'-phosphopantetheinyl transferase: AASDHPPT (130251274).
* Pantetheine => Pantetheine 4'-phosphate. ATP + Pantetheine <=> ADP + Pantetheine 4'-phosphate (R02971, EC 2.7.1.33). Catalysed by type II pantothenate kinase: PANK2, PANK1, PANK3.
* Pantetheine => Pantothenate. Pantetheine + H2O <=> Pantothenate + Cysteamine (R02973, EC 3.5.1.92). Catalysed by pantetheine hydrolase: 130251849, 130251850.
* N-((R)-Pantothenoyl)-L-cysteine => (R)-4'-Phosphopantothenoyl-L-cysteine. ATP + N-((R)-Pantothenoyl)-L-cysteine <=> ADP + (R)-4'-Phosphopantothenoyl-L-cysteine (R04391, EC 2.7.1.33). Catalysed by type II pantothenate kinase: PANK2, PANK1, PANK3.

Modules complete in this genome:
* Pyrimidine degradation, uracil => beta-alanine, thymine => 3-aminoisobutanoate (M00046)
* Coenzyme A biosynthesis, pantothenate => CoA (M00120)
